Virion - Herpesvirus - Crocuta crocuta (spotted hyena)
KEGG pathway ccru03266
Organism: Crocuta crocuta (spotted hyena) (Eukaryotes > Animals > Mammals > Carnivora)
Projected from a reference pathway through KEGG orthologs, so not all of it need apply to this organism.
Only part of this genome's gene assignments is listed here.
Class: Genetic Information Processing > Information processing in viruses

Genes:
  IDE (144244498): insulysin [K01408; EC 3.4.24.56]
  TNFRSF14 (144231428): tumor necrosis factor receptor superfamily member 14 [K05152]
  NECTIN1 (144242053): poliovirus receptor-related protein 1 [K06081]
  ITGA5 (144222822): integrin alpha 5 [K06484]
  ITGB3 (144244960): integrin beta 3 [K06493]
  NECTIN2 (144217605): poliovirus receptor-related protein 2 [K06531]
  IGF2R (144224208): insulin-like growth factor 2 receptor [K06564]
